Organism: Cajanus Cajan
Source: PigeonpeaCyc enzyme list, placed on PMN pathways by enzyme name (computationally predicted pathway/genome database)

Reactions in order:
1. UDP-α-D-glucose + cis-zeatin => H+ + cis-zeatin-9-N-glucoside + UDP (EC 2.4.1)
   enzyme: cis-zeatin UDP glycosyltransferase, encoded by CAJAN_39595.1, CAJAN_39597.1, CAJAN_39599.1
2. UDP-α-D-glucose + kinetin => H+ + kinetin-9-N-glucoside + UDP (EC 2.4.1)
   enzyme: kinetin UDP glycosyltransferase, encoded by CAJAN_39595.1, CAJAN_39597.1, CAJAN_39599.1
3. UDP-α-D-glucose + benzyladenine => H+ + benzyladenine-9-N-glucoside + UDP (EC 2.4.1)
   enzyme: benzyladenine UDP glycosyltransferase, encoded by CAJAN_39595.1, CAJAN_39597.1, CAJAN_39599.1
4. UDP-α-D-glucose + N6-dimethylallyladenine => H+ + isopentenyladenine-9-N-glucoside + UDP (EC 2.4.1)
   enzyme: isopentenyladenine UDP glycosyltransferase, encoded by CAJAN_39595.1, CAJAN_39597.1, CAJAN_39599.1
5. UDP-α-D-glucose + dihydrozeatin => H+ + dihydrozeatin-9-N-glucoside + UDP (EC 2.4.1)
   enzyme: dihydrozeatin UDP glycosyltransferase, encoded by CAJAN_39595.1, CAJAN_39597.1, CAJAN_39599.1
6. UDP-α-D-glucose + trans-zeatin => H+ + trans-zeatin-9-N-glucoside + UDP (EC 2.4.1)
   enzyme: trans-zeatin UDP glycosyltransferase, encoded by CAJAN_39595.1, CAJAN_39597.1, CAJAN_39599.1

Genes (3): CAJAN_39595.1, CAJAN_39597.1, CAJAN_39599.1

This is the pathway cytokinins 9-N-glucoside biosynthesis

Identifier: PWY-2901
Pathway class: Cytokinin Biosynthesis; Metabolic Clusters
Evidence in the reference record: experimental
References: PMID 15342621

Summary (from the reference record of this pathway):
Several types of cytokinins conjugation exist which render cytokinins inactive. When plants are subjected to high levels of cytokinin application, high levels of N-glucosides are detected. In contrast to the O-glucosides, the 7-N- and 9-N-glucosides are resistant to glucosidases, and this feature, together with their accimilation in the plant, has led to the suggestion that N-glucosylation is involved in detoxification [PMID 15342621].
